# Xylene degradation - Dysgonomonas sp. HDW5A
KEGG pathway dys00622
Organism: Dysgonomonas sp. HDW5A (Prokaryotes > Bacteria > Bacteroidota > Dysgonomonas)
Projected from a reference pathway through KEGG orthologs, so not all of it need apply to this organism.
Class: Metabolism > Xenobiotics biodegradation and metabolism

[Reactions]
  4-Hydroxy-2-oxopentanoate => Pyruvate + Acetaldehyde. Acetaldehyde + Pyruvate <=> 4-Hydroxy-2-oxopentanoate (R00750, EC 4.1.3.39). Catalysed by 4-hydroxy 2-oxovalerate aldolase: G7050_03585.
  2-Hydroxy-5-methyl-cis,cis-muconate <=> 2-Oxo-5-methyl-cis-muconate (R05389, EC 5.3.2.6). Catalysed by 4-oxalocrotonate tautomerase: G7050_04700.
